A KEGG organism pathway
Organism: Corynebacterium auriscanis (Prokaryotes > Bacteria > Actinomycetota > Corynebacterium)
Derived from the reference map by orthology, which does not show that the pathway is active here.
Only part of this genome's gene assignments is listed here.

Reaction sequence 1 (genes listed for only part of it):
1) L-Aspartate => Iminoaspartate. Reaction R00481 or R07410 or R07407.
2) Iminoaspartate => Quinolinate. Quinolinate + 2 H2O + Orthophosphate <=> Iminoaspartate + Glycerone phosphate (R04292, EC 2.5.1.72). Catalysed by quinolinate synthase: nadA (CAURIC_10895).
3) Quinolinate => Nicotinate D-ribonucleotide. Nicotinate D-ribonucleotide + Diphosphate + CO2 <=> Quinolinate + 5-Phospho-alpha-D-ribose 1-diphosphate (R03348, EC 2.4.2.19). Catalysed by nicotinate-nucleotide pyrophosphorylase (carboxylating): nadC (CAURIC_10900).
4) Nicotinate D-ribonucleotide <=> Deamino-NAD+. ATP + Nicotinate D-ribonucleotide <=> Diphosphate + Deamino-NAD+ (R03005, EC 2.7.7.18). Catalysed by nicotinate-nucleotide adenylyltransferase: nadD (CAURIC_03370).
5) Deamino-NAD+ => NAD+. ATP + Deamino-NAD+ + Ammonia <=> AMP + Diphosphate + NAD+ (R00189, EC 6.3.1.5). Catalysed by NAD+ synthase: nadE (CAURIC_02905).

Further reactions:
Succinate semialdehyde => Succinate. Succinate semialdehyde + NAD+ + H2O <=> Succinate + NADH + H+ (R00713, EC 1.2.1.16). Catalysed by succinate-semialdehyde dehydrogenase / glutarate-semialdehyde dehydrogenase: gabD1 (CAURIC_02735), gabD2 (CAURIC_07830), gabD3 (CAURIC_09110).
Succinate semialdehyde => Succinate. Succinate semialdehyde + NADP+ + H2O <=> Succinate + NADPH + H+ (R00714, EC 1.2.1.16, 1.2.1.79). Catalysed by succinate-semialdehyde dehydrogenase / glutarate-semialdehyde dehydrogenase: gabD1, gabD2, gabD3.
Nicotinate D-ribonucleotide <=> Nicotinate. Nicotinate D-ribonucleotide + Diphosphate + ADP + Orthophosphate <=> Nicotinate + 5-Phospho-alpha-D-ribose 1-diphosphate + ATP + H2O + H+ (R01724, EC 6.3.4.21). Catalysed by nicotinate phosphoribosyltransferase: pncB1 (CAURIC_02960).
Nicotinate D-ribonucleotide => Nicotinate D-ribonucleoside. Nicotinate D-ribonucleotide + H2O <=> Nicotinate D-ribonucleoside + Orthophosphate (R03346, EC 3.1.3.5). Catalysed by 5'-nucleotidase: yhcR (CAURIC_05720).
Nicotinate D-ribonucleoside <=> Nicotinate. Nicotinate D-ribonucleoside + Orthophosphate <=> Nicotinate + alpha-D-Ribose 1-phosphate + H+ (R02295, EC 2.4.2.1). Catalysed by purine-nucleoside phosphorylase: punA (CAURIC_09120).
Nicotinamide D-ribonucleotide <=> NAD+. ATP + Nicotinamide D-ribonucleotide <=> Diphosphate + NAD+ (R00137, EC 2.7.7.18). Catalysed by nicotinate-nucleotide adenylyltransferase: nadD.
NAD+ => NADP+. ATP + NAD+ <=> ADP + NADP+ (R00104, EC 2.7.1.23). Catalysed by NAD+ kinase: ppnK (CAURIC_04880).
Nicotinamide D-ribonucleotide => Nicotinate D-ribonucleotide. Nicotinamide D-ribonucleotide + H2O <=> Nicotinate D-ribonucleotide + Ammonia (R02322, EC 3.5.1.42). Catalysed by nicotinamide-nucleotide amidase: cinA (CAURIC_06180).
Nicotinamide D-ribonucleotide => Nicotinamide-beta-riboside. Nicotinamide D-ribonucleotide + H2O <=> Nicotinamide-beta-riboside + Orthophosphate (R02323, EC 3.1.3.5). Catalysed by 5'-nucleotidase: yhcR.
Nicotinamide-beta-riboside <=> Nicotinamide. Nicotinamide-beta-riboside + Orthophosphate <=> Nicotinamide + alpha-D-Ribose 1-phosphate (R02294, EC 2.4.2.1). Catalysed by purine-nucleoside phosphorylase: punA.

Name of this pathway: Nicotinate and nicotinamide metabolism - Corynebacterium auriscanis
KEGG pathway caus00760
Class: Metabolism > Metabolism of cofactors and vitamins
